Mureine biosynthesis in Clostridium ultunense Esp

Genome GCF_900120235.1 (Tissierellia); 11 of 11 orthologous groups present.

- MurA, UDP-N-acetylglucosamine enolpyruvyl transferase (COG0766; EC 2.5.1.7): CUESP1_RS05710 (WP_005584571.1, 416 aa), CUESP1_RS08945 (WP_005585897.1, 417 aa)
- MurB, UDP-N-acetylmuramate dehydrogenase (COG0812; 1.3.1.98): CUESP1_RS01065 (WP_005588320.1, 303 aa)
- MurC, UDP-N-acetylmuramate-alanine ligase (COG0773; EC 6.3.2.8): CUESP1_RS14370 (WP_005587632.1, 466 aa), CUESP1_RS15145 (WP_005588964.1, 351 aa)
- MurD, UDP-N-acetylmuramoylalanine-D-glutamate ligase (COG0771; EC 6.3.2.9): CUESP1_RS08960 (WP_005585900.1, 453 aa)
- MurE, UDP-N-acetylmuramyl tripeptide synthase (COG0769; EC 6.3.2.13): CUESP1_RS00715 (WP_005587002.1, 512 aa), CUESP1_RS08970 (WP_005585903.1, 487 aa)
- MurF, UDP-N-acetylmuramyl pentapeptide synthase (COG0770; EC 6.3.2.10): CUESP1_RS02295 (WP_005585164.1, 549 aa), CUESP1_RS17210 (WP_279386036.1, 304 aa), CUESP1_RS17215 (WP_208754655.1, 156 aa)
- Rfe, UDP-N-acetylmuramyl pentapeptide phosphotransferase/UDP-N-acetylglucosamine-1-phosphate transferase (COG0472; EC 2.7.8.13): CUESP1_RS05625 (WP_005584593.1, 348 aa), CUESP1_RS08280 (WP_005582854.1, 271 aa), CUESP1_RS08965 (WP_005585902.1, 321 aa)
- MurG, UDP-N-acetylglucosamine:LPS N-acetylglucosamine transferase (COG0707; EC 2.4.1.227): CUESP1_RS08950 (WP_005585898.1, 367 aa)
- MurI, Glutamate racemase (COG0796; EC 5.1.1.3): CUESP1_RS03790 (WP_005583676.1, 268 aa)
- DdlA, D-alanine-D-alanine ligase (COG1181; EC 6.3.2.4): CUESP1_RS02300 (WP_005585163.1, 394 aa), CUESP1_RS10560 (WP_025641709.1, 339 aa), CUESP1_RS13165 (WP_005586379.1, 336 aa), CUESP1_RS13615 (WP_005585405.1, 361 aa)
- Alr, Alanine racemase (COG0787; EC 5.1.1.1): CUESP1_RS00815 (WP_005587024.1, 391 aa)
